L-serine biosynthesis in Acinetobacter defluvii

Class: Amino-acid biosynthesis. Proteins placed by automatic annotation (unreviewed entries).

Sub-pathway: L-serine from 3-phospho-D-glycerate
Step 1 of 3: phosphoglycerate dehydrogenase (EC 1.1.1.95); 2-oxoglutarate reductase (EC 1.1.1.399). Genes: serA (DJ533_17195, A0A2S2FII6)
  (2R)-3-phosphoglycerate + NAD(+) = 3-phosphooxypyruvate + NADH + H(+) [RHEA:12641]
  (R)-2-hydroxyglutarate + NAD(+) = 2-oxoglutarate + NADH + H(+) [RHEA:49612]
Step 2 of 3: phosphoserine transaminase (EC 2.6.1.52). Genes: serC (DJ533_07100, A0A2S2FBJ6)
  O-phospho-L-serine + 2-oxoglutarate = 3-phosphooxypyruvate + L-glutamate [RHEA:14329]
  4-(phosphooxy)-L-threonine + 2-oxoglutarate = (R)-3-hydroxy-2-oxo-4-phosphooxybutanoate + L-glutamate [RHEA:16573]
Step 3 of 3: phosphoserine phosphatase (EC 3.1.3.3). Genes: serB (DJ533_18010, A0A2S2FH87)
  O-phospho-L-serine + H2O = L-serine + phosphate [RHEA:21208]
  O-phospho-D-serine + H2O = D-serine + phosphate [RHEA:24873]
